Transport, Inner Membrane in Actinomadura flavalba DSM 45200
Subsystem of EMBL GEMs Actinomadura flavalba DSM 45200, a genome-scale metabolic model of Actinomadura flavalba DSM 45200. It holds 141 reactions and 87 genes.
The model file names no subsystems; reactions are grouped by the subsystem or pathway that their identifiers have in BiGG, VMH, KEGG or MetaCyc, so a group may be only a fragment of its pathway.

1. 1,2 diacylglycerol transport via flipping (periplasm to cytoplasm, n-C12:0)
   1,2-Diacyl-sn-glycerol (didodecanoyl, n-C12:0) [periplasm] → 1,2-Diacyl-sn-glycerol (didodecanoyl, n-C12:0) [cytosol]

2. 1,2 diacylglycerol transport via flipping (periplasm to cytoplasm, n-C14:0)
   1,2-Diacyl-sn-glycerol (ditetradecanoyl, n-C14:0) [periplasm] → 1,2-Diacyl-sn-glycerol (ditetradecanoyl, n-C14:0) [cytosol]

3. 1,2 diacylglycerol transport via flipping (periplasm to cytoplasm, n-C14:1)
   1,2-Diacyl-sn-glycerol (ditetradec-7-enoyl, n-C14:1) [periplasm] → 1,2-Diacyl-sn-glycerol (ditetradec-7-enoyl, n-C14:1) [cytosol]

4. 1,2 diacylglycerol transport via flipping (periplasm to cytoplasm, n-C16:0)
   1,2-Diacyl-sn-glycerol (dihexadecanoyl, n-C16:0) [periplasm] → 1,2-Diacyl-sn-glycerol (dihexadecanoyl, n-C16:0) [cytosol]

5. 1,2 diacylglycerol transport via flipping (periplasm to cytoplasm, n-C16:1)
   1,2-Diacyl-sn-glycerol (dihexadec-9-enoyl, n-C16:1) [periplasm] → 1,2-Diacyl-sn-glycerol (dihexadec-9-enoyl, n-C16:1) [cytosol]

6. 1,2 diacylglycerol transport via flipping (periplasm to cytoplasm, n-C18:0)
   1,2-Diacyl-sn-glycerol (dioctadecanoyl, n-C18:0) [periplasm] → 1,2-Diacyl-sn-glycerol (dioctadecanoyl, n-C18:0) [cytosol]

7. 1,2 diacylglycerol transport via flipping (periplasm to cytoplasm, n-C18:1)
   1,2-Diacyl-sn-glycerol (dioctadec-11-enoyl, n-C18:1) [periplasm] → 1,2-Diacyl-sn-glycerol (dioctadec-11-enoyl, n-C18:1) [cytosol]

8. 2-Acyl-sn-glycero-3-phosphoethanolamine (n-C12:0) transporter via facilitated diffusion (periplasm)
   2-Acyl-sn-glycero-3-phosphoethanolamine (n-C12:0) [periplasm] → 2-Acyl-sn-glycero-3-phosphoethanolamine (n-C12:0) [cytosol]

9. 2-Acyl-sn-glycero-3-phosphoethanolamine (n-C14:0) transporter via facilitated diffusion (periplasm)
   2-Acyl-sn-glycero-3-phosphoethanolamine (n-C14:0) [periplasm] → 2-Acyl-sn-glycero-3-phosphoethanolamine (n-C14:0) [cytosol]

10. 2-Acyl-sn-glycero-3-phosphoethanolamine (n-C14:1) transporter via facilitated diffusion (periplasm)
   2-Acyl-sn-glycero-3-phosphoethanolamine (n-C14:1) [periplasm] → 2-Acyl-sn-glycero-3-phosphoethanolamine (n-C14:1) [cytosol]

11. 2-Acyl-sn-glycero-3-phosphoethanolamine (n-C16:0) transporter via facilitated diffusion (periplasm)
   2-Acyl-sn-glycero-3-phosphoethanolamine (n-C16:0) [periplasm] → 2-Acyl-sn-glycero-3-phosphoethanolamine (n-C16:0) [cytosol]

12. 2-Acyl-sn-glycero-3-phosphoethanolamine (n-C16:1) transporter via facilitated diffusion (periplasm)
   2-Acyl-sn-glycero-3-phosphoethanolamine (n-C16:1) [periplasm] → 2-Acyl-sn-glycero-3-phosphoethanolamine (n-C16:1) [cytosol]

13. 2-Acyl-sn-glycero-3-phosphoethanolamine (n-C18:0) transporter via facilitated diffusion (periplasm)
   2-Acyl-sn-glycero-3-phosphoethanolamine (n-C18:0) [periplasm] → 2-Acyl-sn-glycero-3-phosphoethanolamine (n-C18:0) [cytosol]

14. 2-Acyl-sn-glycero-3-phosphoethanolamine (n-C18:1) transporter via facilitated diffusion (periplasm)
   2-Acyl-sn-glycero-3-phosphoethanolamine (n-C18:1) [periplasm] → 2-Acyl-sn-glycero-3-phosphoethanolamine (n-C18:1) [cytosol]

15. 2-Acyl-sn-glycero-3-phosphoglycerol (n-C14:1) transporter via facilitated diffusion (periplasm)
   2-Acyl-sn-glycero-3-phosphoglycerol (n-C14:1) [periplasm] → 2-Acyl-sn-glycero-3-phosphoglycerol (n-C14:1) [cytosol]

16. H+/Isovalerate symport (periplasm)
   H+ [periplasm] + 3-Methylbutanoic acid [periplasm] → H+ [cytosol] + 3-Methylbutanoic acid [cytosol]
   Genes: WP_018657378.1

17. Na+/Isovalerate symport (periplasm)
   Sodium [periplasm] + 3-Methylbutanoic acid [periplasm] → Sodium [cytosol] + 3-Methylbutanoic acid [cytosol]
   Genes: WP_018657378.1

18. 4-hydroxybenzoaldehyde transport in via proton symport  (periplasm)
   H+ [periplasm] + 4-Hydroxybenzaldehyde [periplasm] → H+ [cytosol] + 4-Hydroxybenzaldehyde [cytosol]

19. 4 hydroxyphenylacetate transport in via proton symport periplasm
   H+ [periplasm] + 4-Hydroxyphenylacetate [periplasm] → H+ [cytosol] + 4-Hydroxyphenylacetate [cytosol]
   Genes: WP_018658251.1 or WP_026314219.1

20. Acetate reversible transport via proton symport (periplasm)
   Acetate [periplasm] + H+ [periplasm] ⇌ Acetate [cytosol] + H+ [cytosol]
   Genes: WP_018657378.1

21. Na+/Acetate symport (periplasm)
   Acetate [periplasm] + Sodium [periplasm] ⇌ Acetate [cytosol] + Sodium [cytosol]
   Genes: WP_018657378.1

22. Adenine transport via proton symport (reversible) (periplasm)
   Adenine [periplasm] + H+ [periplasm] ⇌ Adenine [cytosol] + H+ [cytosol]
   Genes: WP_026313638.1

23. Adenosine transport in via proton symport (periplasm)
   Adenosine [periplasm] + H+ [periplasm] ⇌ Adenosine [cytosol] + H+ [cytosol]

24. L-arginine transport via ABC system (periplasm), EC 3.6.3.21
   ATP [cytosol] + H2O [cytosol] + L-Arginine [periplasm] → ADP [cytosol] + L-Arginine [cytosol] + H+ [cytosol] + Phosphate [cytosol]
   Genes: WP_018658361.1 and WP_018658362.1

25. Arginine/agmatine antiport (periplasm)
   Agmatine [cytosol] + L-Arginine [periplasm] ⇌ L-Arginine [cytosol] + Agmatine [periplasm]
   Genes: WP_018656552.1

26. Arsenite efflux via ATP hydrolysis (periplasm), EC 3.6.3.16
   Arsenite [cytosol] + ATP [cytosol] + H2O [cytosol] → ADP [cytosol] + H+ [cytosol] + Phosphate [cytosol] + Arsenite [periplasm]
   Genes: WP_018657181.1

27. Arsenate reversible transport via symport (periplasm)
   H+ [periplasm] + Arsenate [periplasm] ⇌ Arsenate [cytosol] + H+ [cytosol]
   Genes: WP_026313415.1

28. Butanesulfonate transport via ABC system (periplasm)
   ATP [cytosol] + H2O [cytosol] + Butanesulfonate [periplasm] → ADP [cytosol] + Butanesulfonate [cytosol] + H+ [cytosol] + Phosphate [cytosol]
   Genes: (WP_018654748.1 and WP_018654884.1 and WP_018657734.1) or (WP_018658038.1 and WP_018658039.1 and WP_018658040.1)

29. Butyrate transport via proton symport, reversible (periplasm)
   Butyrate (n-C4:0) [periplasm] + H+ [periplasm] ⇌ Butyrate (n-C4:0) [cytosol] + H+ [cytosol]
   Genes: WP_018657378.1

30. Butyrate transport via sodium symport (periplasm)
   Butyrate (n-C4:0) [periplasm] + Sodium [periplasm] → Butyrate (n-C4:0) [cytosol] + Sodium [cytosol]
   Genes: WP_018657378.1

31. Benzyl alcohol transport in via proton symport (periplasm)
   H+ [periplasm] + Benzyl alcohol [periplasm] → H+ [cytosol] + Benzyl alcohol [cytosol]

32. Calcium transport via ABC system (periplasm), EC 3.6.3.8
   ATP [cytosol] + H2O [cytosol] + Calcium [periplasm] → ADP [cytosol] + Calcium [cytosol] + H+ [cytosol] + Phosphate [cytosol]
   Genes: WP_018656010.1

33. Catechol transport via diffusion   periplasm
   Catechol [periplasm] ⇌ Catechol [cytosol]

34. L-Cysteinylglycine (Cys-Gly) transport via ABC system (periplasm)
   ATP [cytosol] + H2O [cytosol] + Cys-Gly [periplasm] → ADP [cytosol] + Cys-Gly [cytosol] + H+ [cytosol] + Phosphate [cytosol]

35. Choline transport via ABC system (periplasm)
   ATP [cytosol] + H2O [cytosol] + Choline [periplasm] → ADP [cytosol] + Choline [cytosol] + H+ [cytosol] + Phosphate [cytosol]
   Genes: WP_018658098.1 and WP_026314179.1 and WP_051109136.1

36. CO2 transporter via diffusion (periplasm)
   CO2 [periplasm] ⇌ CO2 [cytosol]
   Genes: none (spontaneous)

37. L-carnitine transport via ABC system (periplasm)
   ATP [cytosol] + H2O [cytosol] + L-Carnitine [periplasm] → ADP [cytosol] + L-Carnitine [cytosol] + H+ [cytosol] + Phosphate [cytosol]
   Genes: WP_018658098.1 and WP_026314179.1 and WP_051109136.1

38. L-carnitine outward transport (H+ antiport)
   L-Carnitine [periplasm] + H+ [periplasm] ⇌ L-Carnitine [cytosol] + H+ [cytosol]
   Genes: WP_018658247.1

39. D-carnitine outward transport (H+ antiport)
   D-Carnitine [periplasm] + H+ [periplasm] ⇌ D-Carnitine [cytosol] + H+ [cytosol]
   Genes: WP_018658247.1

40. Crotonobetaine transport via ABC system (periplasm)
   ATP [cytosol] + H2O [cytosol] + Crotonobetaine [periplasm] → ADP [cytosol] + Crotonobetaine [cytosol] + H+ [cytosol] + Phosphate [cytosol]

41. Cronobetaine outward transport (H+ antiport)
   Crotonobetaine [periplasm] + H+ [periplasm] ⇌ Crotonobetaine [cytosol] + H+ [cytosol]
   Genes: WP_018658247.1

42. Copper transport via ABC system (periplasm), EC 3.6.3.4
   ATP [cytosol] + H2O [cytosol] + Cu2+ [periplasm] → ADP [cytosol] + Cu2+ [cytosol] + H+ [cytosol] + Phosphate [cytosol]
   Genes: WP_018655022.1 and WP_018655023.1 and WP_026313649.1

43. L-cysteine uptake via ABC system (periplasm), EC 3.6.3.21
   ATP [cytosol] + H2O [cytosol] + L-Cysteine [periplasm] → ADP [cytosol] + L-Cysteine [cytosol] + H+ [cytosol] + Phosphate [cytosol]
   Genes: WP_018654910.1 and WP_018657165.1 and WP_018658362.1

44. D-alanine transport in via proton symport (periplasm)
   D-Alanine [periplasm] + H+ [periplasm] → D-Alanine [cytosol] + H+ [cytosol]

45. D-arabinose transport via proton antiport (periplasm)
   H+ [periplasm] + D Arabinose [cytosol] → H+ [cytosol] + D Arabinose [periplasm]
   Genes: WP_018653526.1 or WP_018654568.1

46. Ethanesulfonate transport via ABC system (periplasm)
   ATP [cytosol] + H2O [cytosol] + Ethanesulfonate [periplasm] → ADP [cytosol] + Ethanesulfonate [cytosol] + H+ [cytosol] + Phosphate [cytosol]
   Genes: (WP_018654750.1 and WP_018654883.1 and WP_018657734.1) or (WP_018658038.1 and WP_018658039.1 and WP_018658040.1)

47. Ethanol reversible transport via diffusion (periplasm)
   Ethanol [periplasm] ⇌ Ethanol [cytosol]
   Genes: none (spontaneous)

48. Fatty-acid--CoA ligase (isobutanoate transport via vectoral Co-A coupling)
   ATP [cytosol] + CoA [cytosol] + H+ [periplasm] + Isobutyrate [periplasm] → AMP [cytosol] + H+ [cytosol] + Diphosphate [cytosol] + Isobutyryl-CoA [cytosol]
   Genes: WP_051109159.1

49. Fatty-acid--CoA ligase (butanoate transport via vectoral Co-A coupling)
   ATP [cytosol] + CoA [cytosol] + Butyrate (n-C4:0) [periplasm] + H+ [periplasm] → AMP [cytosol] + Butanoyl-CoA [cytosol] + H+ [cytosol] + Diphosphate [cytosol]
   Genes: WP_051109159.1

50. Fatty-acid--CoA ligase (isovalerate transport via vectoral Co-A coupling)
   ATP [cytosol] + CoA [cytosol] + H+ [periplasm] + 3-Methylbutanoic acid [periplasm] → AMP [cytosol] + H+ [cytosol] + Diphosphate [cytosol] + Isovaleryl-CoA [cytosol]
   Genes: WP_051109159.1

51. Iron (II) transport via ABC system (GTP) (periplasm)
   GTP [cytosol] + H2O [cytosol] + Fe2+ [periplasm] → Fe2+ [cytosol] + GDP [cytosol] + H+ [cytosol] + Phosphate [cytosol]
   Genes: WP_033424852.1

52. Iron (III) transport via ABC system (GTP) (periplasm)
   GTP [cytosol] + H2O [cytosol] + Fe3+ [periplasm] → Fe3+ [cytosol] + GDP [cytosol] + H+ [cytosol] + Phosphate [cytosol]
   Genes: WP_033424852.1

53. Enterochelin transport2 via ABC system periplasm
   ATP [cytosol] + Enterochelin [cytosol] + H2O [cytosol] → ADP [cytosol] + H+ [cytosol] + Phosphate [cytosol] + Enterochelin [periplasm]
   Genes: WP_018657222.1

54. Enterochelin transport (secretion)
   Enterochelin [cytosol] + H+ [periplasm] → H+ [cytosol] + Enterochelin [periplasm]
   Genes: WP_018656059.1

55. Sn-glycerol-3-phosphoglycerol transport via ABC system (periplasm)
   ATP [cytosol] + H2O [cytosol] + Glycerophosphoglycerol [periplasm] → ADP [cytosol] + Glycerophosphoglycerol [cytosol] + H+ [cytosol] + Phosphate [cytosol]

56. D-galactose transport via ABC system (periplasm), EC 3.6.3.17
   ATP [cytosol] + H2O [cytosol] + D-Galactose [periplasm] → ADP [cytosol] + D-Galactose [cytosol] + H+ [cytosol] + Phosphate [cytosol]
   Genes: WP_018653581.1 and WP_018655488.1 and WP_018655490.1

57. D-galactonate transport via proton symport (periplasm)
   D-Galactonate [periplasm] + H+ [periplasm] → D-Galactonate [cytosol] + H+ [cytosol]
   Genes: WP_018657755.1

58. D-galactose transport in via proton symport (periplasm)
   D-Galactose [periplasm] + H+ [periplasm] → D-Galactose [cytosol] + H+ [cytosol]
   Genes: WP_018655712.1

59. D-galacturonate transport via proton symport, reversible (periplasm)
   D-Galacturonate [periplasm] + H+ [periplasm] ⇌ D-Galacturonate [cytosol] + H+ [cytosol]
   Genes: WP_018653340.1 or WP_081639919.1

60. D-gluconate transport via proton symport, reversible (periplasm)
   D-Gluconate [periplasm] + H+ [periplasm] ⇌ D-Gluconate [cytosol] + H+ [cytosol]

61. D-glucose transport in via proton symport (periplasm)
   D-Glucose [periplasm] + H+ [periplasm] → D-Glucose [cytosol] + H+ [cytosol]
   Genes: WP_018655712.1 or WP_018658035.1

62. D-glucuronate transport via proton symport, reversible (periplasm)
   D-Glucuronate [periplasm] + H+ [periplasm] ⇌ D-Glucuronate [cytosol] + H+ [cytosol]
   Genes: WP_018653340.1 or WP_081639919.1

63. Na+/glutamate symport (periplasm)
   L-Glutamate [periplasm] + Sodium [periplasm] → L-Glutamate [cytosol] + Sodium [cytosol]

64. Glycine betaine transport via ABC system (periplasm)
   ATP [cytosol] + H2O [cytosol] + Glycine betaine [periplasm] → ADP [cytosol] + Glycine betaine [cytosol] + H+ [cytosol] + Phosphate [cytosol]
   Genes: WP_018658098.1 and WP_026314179.1 and WP_051109136.1

65. Glycine betaine transport via proton symport (periplasm)
   Glycine betaine [periplasm] + H+ [periplasm] → Glycine betaine [cytosol] + H+ [cytosol]
   Genes: WP_018658247.1

66. Glycerol-3-phosphate : phosphate antiporter (periplasm)
   Phosphate [cytosol] + Glycerol 3-phosphate [periplasm] → Glycerol 3-phosphate [cytosol] + Phosphate [periplasm]

67. Glycolate transport via proton symport, reversible (periplasm)
   Glycolate [periplasm] + H+ [periplasm] ⇌ Glycolate [cytosol] + H+ [cytosol]
   Genes: WP_018656717.1

68. Glycerol transport via channel (periplasm)
   Glycerol [cytosol] ⇌ Glycerol [periplasm]
   Genes: WP_026313769.1 (can also be spontaneous)

69. Guanosine transport in via proton symport (periplasm)
   Guanosine [periplasm] + H+ [periplasm] → Guanosine [cytosol] + H+ [cytosol]

70. H2O transport via diffusion (periplasm)
   H2O [periplasm] ⇌ H2O [cytosol]
   Genes: none (spontaneous)

71. Hydrogen transport diffusion (periplasm)
   H2 [periplasm] ⇌ H2 [cytosol]
   Genes: none (spontaneous)

72. Hexanoate transport via proton symport, reversible (periplasm)
   H+ [periplasm] + Hexanoate (n-C6:0) [periplasm] ⇌ H+ [cytosol] + Hexanoate (n-C6:0) [cytosol]

73. L-histidine transport via ABC system (periplasm), EC 3.6.3.21
   ATP [cytosol] + H2O [cytosol] + L-Histidine [periplasm] → ADP [cytosol] + H+ [cytosol] + L-Histidine [cytosol] + Phosphate [cytosol]
   Genes: WP_018658361.1 and WP_018658362.1

74. L-isoleucine transport via ABC system (periplasm)
   ATP [cytosol] + H2O [cytosol] + L-Isoleucine [periplasm] → ADP [cytosol] + H+ [cytosol] + L-Isoleucine [cytosol] + Phosphate [cytosol]
   Genes: (WP_018654598.1 and WP_018657192.1 and WP_018657445.1 and WP_018657446.1 and WP_051109054.1) or (WP_018654601.1 and WP_018657194.1 and WP_018657195.1 and WP_026314032.1 and WP_051109054.1)

75. Inosine transport in via proton symport (periplasm)
   H+ [periplasm] + Inosine [periplasm] ⇌ H+ [cytosol] + Inosine [cytosol]

76. Isethionate transport via ABC system (periplasm)
   ATP [cytosol] + H2O [cytosol] + Isethionic acid [periplasm] → ADP [cytosol] + H+ [cytosol] + Isethionic acid [cytosol] + Phosphate [cytosol]
   Genes: (WP_018654748.1 and WP_018654884.1 and WP_018657734.1) or (WP_018654750.1 and WP_018654883.1 and WP_018657734.1) or (WP_018658038.1 and WP_018658039.1 and WP_018658040.1)

77. Lactose transport via proton aniport (periplasm)
   Lactose [cytosol] + H+ [periplasm] → H+ [cytosol] + Lactose [periplasm]
   Genes: WP_018653526.1 or WP_051109024.1

78. L-leucine transport via ABC system (periplasm)
   ATP [cytosol] + H2O [cytosol] + L-Leucine [periplasm] → ADP [cytosol] + H+ [cytosol] + L-Leucine [cytosol] + Phosphate [cytosol]
   Genes: (WP_018653788.1 and WP_018657195.1 and WP_018657448.1 and WP_051109054.1) or (WP_018654598.1 and WP_018657192.1 and WP_018657445.1 and WP_018657446.1 and WP_051109054.1) or (WP_018654601.1 and WP_018657194.1 and WP_018657195.1 and WP_026314032.1 and WP_051109054.1)

79. Methanol reversible transport via diffusion (periplasm)
   Methanol [periplasm] ⇌ Methanol [cytosol]
   Genes: none (spontaneous)

80. L-methionine transport via ABC system (periplasm)
   ATP [cytosol] + H2O [cytosol] + L-Methionine [periplasm] → ADP [cytosol] + H+ [cytosol] + L-Methionine [cytosol] + Phosphate [cytosol]
   Genes: WP_018656954.1 and WP_018656955.1

81. Methanesulfonate transport via ABC system (periplasm)
   ATP [cytosol] + H2O [cytosol] + Methanesulfonate [periplasm] → ADP [cytosol] + H+ [cytosol] + Methanesulfonate [cytosol] + Phosphate [cytosol]
   Genes: (WP_018654750.1 and WP_018654883.1 and WP_018657734.1) or (WP_018658038.1 and WP_018658039.1 and WP_018658040.1)

82. Nitrate transport in via proton symport (periplasm)
   H+ [periplasm] + Nitrate [periplasm] → H+ [cytosol] + Nitrate [cytosol]

83. Oxalate:Formate antiporter (periplasm)
   Formate [cytosol] + Oxalate [periplasm] ⇌ Oxalate [cytosol] + Formate [periplasm]
   Genes: WP_018654768.1

84. Phosphatidate transport via ABC system (n-C12:0, periplasm)
   ATP [cytosol] + H2O [cytosol] + 1,2-didodecanoyl-sn-glycerol 3-phosphate [cytosol] → ADP [cytosol] + H+ [cytosol] + Phosphate [cytosol] + 1,2-didodecanoyl-sn-glycerol 3-phosphate [periplasm]
   Genes: WP_018656525.1 or WP_026313332.1

85. Phosphatidate transport via ABC system (n-C14:0, periplasm)
   ATP [cytosol] + H2O [cytosol] + 1,2-ditetradecanoyl-sn-glycerol 3-phosphate [cytosol] → ADP [cytosol] + H+ [cytosol] + Phosphate [cytosol] + 1,2-ditetradecanoyl-sn-glycerol 3-phosphate [periplasm]
   Genes: WP_018656525.1 or WP_026313332.1

86. Phosphatidate transport via ABC system (n-C14:1, periplasm)
   ATP [cytosol] + H2O [cytosol] + 1,2-ditetradec-7-enoyl-sn-glycerol 3-phosphate [cytosol] → ADP [cytosol] + H+ [cytosol] + Phosphate [cytosol] + 1,2-ditetradec-7-enoyl-sn-glycerol 3-phosphate [periplasm]
   Genes: WP_018656525.1 or WP_026313332.1

87. Phosphatidate transport via ABC system (n-C16:0, periplasm)
   ATP [cytosol] + H2O [cytosol] + 1,2-dihexadecanoyl-sn-glycerol 3-phosphate [cytosol] → ADP [cytosol] + H+ [cytosol] + Phosphate [cytosol] + 1,2-dihexadecanoyl-sn-glycerol 3-phosphate [periplasm]
   Genes: WP_018656525.1 or WP_026313332.1

88. Phosphatidate transport via ABC system (n-C16:1, periplasm)
   ATP [cytosol] + H2O [cytosol] + 1,2-dihexadec-9-enoyl-sn-glycerol 3-phosphate [cytosol] → ADP [cytosol] + H+ [cytosol] + Phosphate [cytosol] + 1,2-dihexadec-9-enoyl-sn-glycerol 3-phosphate [periplasm]
   Genes: WP_018656525.1 or WP_026313332.1

89. Phosphatidate transport via ABC system (n-C18:0, periplasm)
   ATP [cytosol] + H2O [cytosol] + 1,2-dioctadecanoyl-sn-glycerol 3-phosphate [cytosol] → ADP [cytosol] + H+ [cytosol] + Phosphate [cytosol] + 1,2-dioctadecanoyl-sn-glycerol 3-phosphate [periplasm]
   Genes: WP_018656525.1 or WP_026313332.1

90. Phosphatidate transport via ABC system (n-C18:1, periplasm)
   ATP [cytosol] + H2O [cytosol] + 1,2-dioctadec-11-enoyl-sn-glycerol 3-phosphate [cytosol] → ADP [cytosol] + H+ [cytosol] + Phosphate [cytosol] + 1,2-dioctadec-11-enoyl-sn-glycerol 3-phosphate [periplasm]
   Genes: WP_018656525.1 or WP_026313332.1

91. Phenylacetic acid transport via sodium symport MSF
   Sodium [periplasm] + Phenylacetic acid [periplasm] ⇌ Sodium [cytosol] + Phenylacetic acid [cytosol]

92. Phosphatidylethanolamine transport via ABC system (n-C12:0, periplasm)
   ATP [cytosol] + H2O [cytosol] + Phosphatidylethanolamine (didodecanoyl, n-C12:0) [cytosol] → ADP [cytosol] + H+ [cytosol] + Phosphate [cytosol] + Phosphatidylethanolamine (didodecanoyl, n-C12:0) [periplasm]
   Genes: WP_018653846.1 or WP_018656525.1 or WP_026313332.1

93. Phosphatidylethanolamine transport via ABC system (n-C14:0, periplasm)
   ATP [cytosol] + H2O [cytosol] + Phosphatidylethanolamine (ditetradecanoyl, n-C14:0) [cytosol] → ADP [cytosol] + H+ [cytosol] + Phosphate [cytosol] + Phosphatidylethanolamine (ditetradecanoyl, n-C14:0) [periplasm]
   Genes: WP_018656525.1 or WP_026313332.1

94. Phosphatidylethanolamine transport via ABC system (n-C14:1, periplasm)
   ATP [cytosol] + H2O [cytosol] + Phosphatidylethanolamine (ditetradec-7-enoyl, n-C14:1) [cytosol] → ADP [cytosol] + H+ [cytosol] + Phosphate [cytosol] + Phosphatidylethanolamine (ditetradec-7-enoyl, n-C14:1) [periplasm]
   Genes: WP_018656525.1 or WP_026313332.1

95. Phosphatidylethanolamine transport via ABC system (n-C16:0, periplasm)
   ATP [cytosol] + H2O [cytosol] + Phosphatidylethanolamine (dihexadecanoyl, n-C16:0) [cytosol] → ADP [cytosol] + H+ [cytosol] + Phosphate [cytosol] + Phosphatidylethanolamine (dihexadecanoyl, n-C16:0) [periplasm]
   Genes: WP_018653846.1 or WP_018656525.1 or WP_026313332.1

96. Phosphatidylethanolamine transport via ABC system (n-C16:1, periplasm)
   ATP [cytosol] + H2O [cytosol] + Phosphatidylethanolamine (dihexadec-9enoyl, n-C16:1) [cytosol] → ADP [cytosol] + H+ [cytosol] + Phosphate [cytosol] + Phosphatidylethanolamine (dihexadec-9enoyl, n-C16:1) [periplasm]
   Genes: WP_018653846.1 or WP_018656525.1 or WP_026313332.1

97. Phosphatidylethanolamine transport via ABC system (n-C18:0, periplasm)
   ATP [cytosol] + H2O [cytosol] + Phosphatidylethanolamine (dioctadecanoyl, n-C18:0) [cytosol] → ADP [cytosol] + H+ [cytosol] + Phosphate [cytosol] + Phosphatidylethanolamine (dioctadecanoyl, n-C18:0) [periplasm]
   Genes: WP_018653846.1 or WP_018656525.1 or WP_026313332.1

98. Phosphatidylethanolamine transport via ABC system (n-C18:1, periplasm)
   ATP [cytosol] + H2O [cytosol] + Phosphatidylethanolamine (dioctadec-11-enoyl, n-C18:1) [cytosol] → ADP [cytosol] + H+ [cytosol] + Phosphate [cytosol] + Phosphatidylethanolamine (dioctadec-11-enoyl, n-C18:1) [periplasm]
   Genes: WP_018653846.1 or WP_018656525.1 or WP_026313332.1

99. Phosphatidylglycerol transport via ABC system (n-C12:0, periplasm)
   ATP [cytosol] + H2O [cytosol] + Phosphatidylglycerol (didodecanoyl, n-C12:0) [cytosol] → ADP [cytosol] + H+ [cytosol] + Phosphate [cytosol] + Phosphatidylglycerol (didodecanoyl, n-C12:0) [periplasm]
   Genes: WP_018656525.1 or WP_026313332.1

100. Phosphatidylglycerol transport via ABC system (n-C14:0, periplasm)
   ATP [cytosol] + H2O [cytosol] + Phosphatidylglycerol (ditetradecanoyl, n-C14:0) [cytosol] → ADP [cytosol] + H+ [cytosol] + Phosphate [cytosol] + Phosphatidylglycerol (ditetradecanoyl, n-C14:0) [periplasm]
   Genes: WP_018656525.1 or WP_026313332.1

101. Phosphatidylglycerol transport via ABC system (n-C14:1, periplasm)
   ATP [cytosol] + H2O [cytosol] + Phosphatidylglycerol (ditetradec-7-enoyl, n-C14:1) [cytosol] → ADP [cytosol] + H+ [cytosol] + Phosphate [cytosol] + Phosphatidylglycerol (ditetradec-7-enoyl, n-C14:1) [periplasm]
   Genes: WP_018656525.1 or WP_026313332.1

102. Phosphatidylglycerol transport via ABC system (n-C16:0, periplasm)
   ATP [cytosol] + H2O [cytosol] + Phosphatidylglycerol (dihexadecanoyl, n-C16:0) [cytosol] → ADP [cytosol] + H+ [cytosol] + Phosphate [cytosol] + Phosphatidylglycerol (dihexadecanoyl, n-C16:0) [periplasm]
   Genes: WP_018656525.1 or WP_026313332.1

103. Phosphatidylglycerol transport via ABC system (n-C16:1, periplasm)
   ATP [cytosol] + H2O [cytosol] + Phosphatidylglycerol (dihexadec-9-enoyl, n-C16:1) [cytosol] → ADP [cytosol] + H+ [cytosol] + Phosphate [cytosol] + Phosphatidylglycerol (dihexadec-9-enoyl, n-C16:1) [periplasm]
   Genes: WP_018656525.1 or WP_026313332.1

104. Phosphatidylglycerol transport via ABC system (n-C18:0, periplasm)
   ATP [cytosol] + H2O [cytosol] + Phosphatidylglycerol (dioctadecanoyl, n-C18:0) [cytosol] → ADP [cytosol] + H+ [cytosol] + Phosphate [cytosol] + Phosphatidylglycerol (dioctadecanoyl, n-C18:0) [periplasm]
   Genes: WP_018656525.1 or WP_026313332.1

105. Phosphatidylglycerol transport via ABC system (n-C18:1, periplasm)
   ATP [cytosol] + H2O [cytosol] + Phosphatidylglycerol (dioctadec-11-enoyl, n-C18:1) [cytosol] → ADP [cytosol] + H+ [cytosol] + Phosphate [cytosol] + Phosphatidylglycerol (dioctadec-11-enoyl, n-C18:1) [periplasm]
   Genes: WP_018656525.1 or WP_026313332.1

106. Phosphatidylglycerophosphate transport via ABC system (n-C16:0, periplasm)
   ATP [cytosol] + H2O [cytosol] + Phosphatidylglycerophosphate (dihexadecanoyl, n-C16:0) [cytosol] → ADP [cytosol] + H+ [cytosol] + Phosphate [cytosol] + Phosphatidylglycerophosphate (dihexadecanoyl, n-C16:0) [periplasm]
   Genes: WP_018653846.1 or WP_018656525.1 or WP_026313332.1

107. Phosphatidylglycerophosphate transport via ABC system (n-C18:0, periplasm)
   ATP [cytosol] + H2O [cytosol] + Phosphatidylglycerophosphate (dioctadecanoyl, n-C18:0) [cytosol] → ADP [cytosol] + H+ [cytosol] + Phosphate [cytosol] + Phosphatidylglycerophosphate (dioctadecanoyl, n-C18:0) [periplasm]
   Genes: WP_018653846.1 or WP_018656525.1 or WP_026313332.1

108. Protoheme transport via ABC system (periplasm), EC 3.6.3.41
   ATP [cytosol] + H2O [cytosol] + Protoheme [cytosol] → ADP [cytosol] + H+ [cytosol] + Phosphate [cytosol] + Protoheme [periplasm]

109. Inorganic diphosphatase (one proton translocation) (periplasm), EC 3.6.1.1
   H2O [cytosol] + Diphosphate [cytosol] → 2 Phosphate [cytosol] + H+ [periplasm]
   Genes: WP_081639734.1

110. H+/Propionate symporter (periplasm)
   H+ [periplasm] + Propionate (n-C3:0) [periplasm] → H+ [cytosol] + Propionate (n-C3:0) [cytosol]
   Genes: WP_018657378.1

111. Na+/Propionate symporter (periplasm)
   Sodium [periplasm] + Propionate (n-C3:0) [periplasm] → Sodium [cytosol] + Propionate (n-C3:0) [cytosol]
   Genes: WP_018657378.1

112. L-proline transport via ABC system (periplasm)
   ATP [cytosol] + H2O [cytosol] + L-Proline [periplasm] → ADP [cytosol] + H+ [cytosol] + Phosphate [cytosol] + L-Proline [cytosol]
   Genes: WP_018658098.1 and WP_026314179.1 and WP_051109136.1

113. L-proline reversible transport via proton symport (periplasm)
   H+ [periplasm] + L-Proline [periplasm] ⇌ H+ [cytosol] + L-Proline [cytosol]
   Genes: WP_018658246.1 or WP_018658247.1

114. Putrescine transport via ABC system (periplasm), EC 3.6.3.31
   ATP [cytosol] + H2O [cytosol] + Putrescine [periplasm] → ADP [cytosol] + H+ [cytosol] + Phosphate [cytosol] + Putrescine [cytosol]
   Genes: (WP_018655252.1 and WP_018655253.1 and WP_081639854.1 and WP_081639855.1) or (WP_018655252.1 and WP_018658434.1 and WP_081639854.1 and WP_081639855.1) or (WP_018657695.1 and WP_018658434.1 and WP_081639854.1 and WP_081639855.1)

115. Pyruvate reversible transport via proton symport (periplasm)
   H+ [periplasm] + Pyruvate [periplasm] ⇌ H+ [cytosol] + Pyruvate [cytosol]
   Genes: WP_018657378.1

116. Pyruvate transport via sodium symport
   Sodium [periplasm] + Pyruvate [periplasm] → Sodium [cytosol] + Pyruvate [cytosol]
   Genes: WP_018657378.1

117. D-ribose transport via ABC system (periplasm), EC 3.6.3.17
   ATP [cytosol] + H2O [cytosol] + D-Ribose [periplasm] → ADP [cytosol] + H+ [cytosol] + Phosphate [cytosol] + D-Ribose [cytosol]
   Genes: WP_018653582.1 or (WP_018653581.1 and WP_018655488.1 and WP_018655490.1)

118. Salmochelin S4 transport via ABC system periplasm
   ATP [cytosol] + H2O [cytosol] + Salmochelin-S4 [cytosol] → ADP [cytosol] + H+ [cytosol] + Phosphate [cytosol] + Salmochelin-S4 [periplasm]
   Genes: WP_018657222.1

119. Salicin transport via PEPPyr  periplasm
   Phosphoenolpyruvate [cytosol] + Salicin [periplasm] → Pyruvate [cytosol] + Salicin 6-phosphate [cytosol]

120. Sulfoacetate transport via ABC system (periplasm)
   ATP [cytosol] + H2O [cytosol] + Sulfoacetate [periplasm] → ADP [cytosol] + H+ [cytosol] + Phosphate [cytosol] + Sulfoacetate [cytosol]
   Genes: WP_018658038.1 and WP_018658039.1 and WP_018658040.1

121. D Tartrate facilitated transport periplasm
   D-tartrate [periplasm] ⇌ D-tartrate [cytosol]

122. Taurine transport via ABC system (periplasm), EC 3.6.3.36
   ATP [cytosol] + H2O [cytosol] + Taurine [periplasm] → ADP [cytosol] + H+ [cytosol] + Phosphate [cytosol] + Taurine [cytosol]
   Genes: (WP_018654748.1 and WP_018654884.1 and WP_018657734.1) or (WP_018654750.1 and WP_018654883.1 and WP_018657734.1) or (WP_018658038.1 and WP_018658039.1 and WP_018658040.1)

123. UHBZ1t LPAREN pp RPAREN
   H+ [periplasm] + 4-Hydroxybenzoate [periplasm] ⇌ 4-Hydroxybenzoate [cytosol] + H+ [cytosol]
   Genes: WP_018653746.1

124. Uracil transport in via proton symport (periplasm)
   H+ [periplasm] + Uracil [periplasm] → H+ [cytosol] + Uracil [cytosol]
   Genes: WP_018657307.1

125. Urea transport via facilitate diffusion (periplasm)
   Urea [periplasm] ⇌ Urea [cytosol]
   Genes: WP_026313769.1

126. L-valine transport via ABC system (periplasm)
   ATP [cytosol] + H2O [cytosol] + L-Valine [periplasm] → ADP [cytosol] + H+ [cytosol] + Phosphate [cytosol] + L-Valine [cytosol]
   Genes: (WP_018654598.1 and WP_018657192.1 and WP_018657445.1 and WP_018657446.1 and WP_051109054.1) or (WP_018654601.1 and WP_018657194.1 and WP_018657195.1 and WP_026314032.1 and WP_051109054.1)

127. D-xylose transport via ABC system (periplasm)
   ATP [cytosol] + H2O [cytosol] + D-Xylose [periplasm] → ADP [cytosol] + H+ [cytosol] + Phosphate [cytosol] + D-Xylose [cytosol]
   Genes: WP_018653582.1 and WP_018655176.1 and WP_018655178.1

128. D-xylose transport in via proton symport (periplasm)
   H+ [periplasm] + D-Xylose [periplasm] → H+ [cytosol] + D-Xylose [cytosol]
   Genes: WP_018654072.1

129. L-xylulose transport in via proton symport (periplasm)
   H+ [periplasm] + L-Xylulose [periplasm] → H+ [cytosol] + L-Xylulose [cytosol]

130. L-arabinose transport via proton symport (periplasm)
   L-Arabinose [periplasm] + H+ [periplasm] ⇌ L-Arabinose [cytosol] + H+ [cytosol]

131. L-arabinose transport via proton antiport (periplasm)
   L-Arabinose [cytosol] + H+ [periplasm] → H+ [cytosol] + L-Arabinose [periplasm]
   Genes: WP_018653526.1 or WP_051109024.1

132. Glutathione export via ABC system (cytoplasm to periplasm)
   ATP [cytosol] + Reduced glutathione [cytosol] + H2O [cytosol] → ADP [cytosol] + H+ [cytosol] + Phosphate [cytosol] + Reduced glutathione [periplasm]
   Genes: WP_018653888.1

133. Reduced glutathione via ABC system (periplasm)
   ATP [cytosol] + H2O [cytosol] + Reduced glutathione [periplasm] → ADP [cytosol] + Reduced glutathione [cytosol] + H+ [cytosol] + Phosphate [cytosol]
   Genes: (WP_018653393.1 and WP_018656451.1 and WP_018656461.1 and WP_018656652.1) or (WP_018653393.1 and WP_018656451.1 and WP_018656461.1 and WP_026314244.1) or (WP_018656451.1 and WP_018656461.1 and WP_018658222.1 and WP_026314244.1)

134. L-lysine transport via ABC system (periplasm), EC 3.6.3.21
   ATP [cytosol] + H2O [cytosol] + L-Lysine [periplasm] → ADP [cytosol] + H+ [cytosol] + L-Lysine [cytosol] + Phosphate [cytosol]
   Genes: WP_018658361.1 and WP_018658362.1

135. L-lysine transport out via proton antiport (cytoplasm to periplasm)
   L-Lysine [cytosol] + H+ [periplasm] → H+ [cytosol] + L-Lysine [periplasm]
   Genes: WP_018654610.1

136. Melibiose transport in via symport (periplasm)
   H+ [periplasm] + Melibiose [periplasm] → H+ [cytosol] + Melibiose [cytosol]
   Genes: WP_018653114.1

137. Melibiose transport in via antiport (periplasm)
   Melibiose [cytosol] + H+ [periplasm] → H+ [cytosol] + Melibiose [periplasm]
   Genes: WP_018653526.1 or WP_051109024.1

138. Spermidine transport via ABC system (periplasm), EC 3.6.3.31
   ATP [cytosol] + H2O [cytosol] + Spermidine [periplasm] → ADP [cytosol] + H+ [cytosol] + Phosphate [cytosol] + Spermidine [cytosol]
   Genes: WP_018655252.1 and WP_018655253.1 and WP_081639854.1 and WP_081639855.1

139. Spermidine transport out via proton antiport (periplasm)
   Spermidine [cytosol] + H+ [periplasm] → H+ [cytosol] + Spermidine [periplasm]
   Genes: WP_018655304.1 and WP_018655305.1

140. L-threonine transport via ABC system (periplasm)
   ATP [cytosol] + H2O [cytosol] + L-Threonine [periplasm] → ADP [cytosol] + H+ [cytosol] + Phosphate [cytosol] + L-Threonine [cytosol]
   Genes: WP_018654601.1 and WP_018657194.1 and WP_018657195.1 and WP_026314032.1 and WP_051109054.1

141. L-threonine efflux transport via proton antiport (periplasm)
   L-Threonine [cytosol] + H+ [periplasm] → H+ [cytosol] + L-Threonine [periplasm]
   Genes: WP_018656556.1

Genes: WP_018657378.1, WP_018658251.1, WP_026314219.1, WP_026313638.1, WP_018653526.1, WP_051109024.1, WP_018658361.1, WP_018658362.1, WP_018656552.1, WP_018657181.1, WP_026313415.1, WP_018654748.1, WP_018654884.1, WP_018657734.1, WP_018658038.1, WP_018658039.1, WP_018658040.1, WP_018656010.1, WP_018658098.1, WP_026314179.1, WP_051109136.1, WP_018658247.1, WP_018655022.1, WP_018655023.1, WP_026313649.1, WP_018654910.1, WP_018657165.1, WP_018654568.1, WP_018654750.1, WP_018654883.1, WP_051109159.1, WP_033424852.1, WP_018657222.1, WP_018656059.1, WP_018653581.1, WP_018655488.1, WP_018655490.1, WP_018657755.1, WP_018655712.1, WP_018653340.1, WP_081639919.1, WP_018658035.1, WP_018656717.1, WP_026313769.1, WP_018653888.1, WP_018653393.1, WP_018656451.1, WP_018656461.1, WP_018656652.1, WP_026314244.1, WP_018658222.1, WP_018654598.1, WP_018657192.1, WP_018657445.1, WP_018657446.1, WP_051109054.1, WP_018654601.1, WP_018657194.1, WP_018657195.1, WP_026314032.1, WP_018653788.1, WP_018657448.1, WP_018654610.1, WP_018653114.1, WP_018656954.1, WP_018656955.1, WP_018654768.1, WP_018656525.1, WP_026313332.1, WP_018653846.1, WP_081639734.1, WP_018658246.1, WP_018655252.1, WP_018655253.1, WP_081639854.1, WP_081639855.1, WP_018658434.1, WP_018657695.1, WP_018653582.1, WP_018655304.1, WP_018655305.1, WP_018656556.1, WP_018653746.1, WP_018657307.1, WP_018655176.1, WP_018655178.1, WP_018654072.1